DTDP-L-rhamnose biosynthesis in Microbacterium foliorum

Class: Carbohydrate biosynthesis. Proteins placed by automatic annotation (unreviewed entries).

Other members. Genes: rfbC (RN50_03230, A0A0F0KB68)
